Organism: Companilactobacillus ginsenosidimutans. Proteins placed by automatic annotation (unreviewed entries).

Sub-pathway: acetyl-CoA from acetate
Step 1 of 2: acetate kinase (EC 2.7.2.1). Genes: ackA (ABM34_00625, A0A0H4QGR0), ackA (ABM34_09370, A0A0H4QH27), ackA (ABM34_12495, A0A0H4QIM1)
  acetate + ATP = acetyl phosphate + ADP [RHEA:11352]

Pathway: acetyl-CoA biosynthesis (metabolic intermediate biosynthesis) in Companilactobacillus ginsenosidimutans.
